Organism: Leptospira wolbachii serovar Codice str. CDC. Proteins placed by automatic annotation (unreviewed entries).

Sub-pathway: (R)-pantoate from 3-methyl-2-oxobutanoate
Step 1 of 2: 3-methyl-2-oxobutanoate hydroxymethyltransferase (EC 2.1.2.11). Genes: panB (LEP1GSC195_3042, R9A5B0)
  (6R)-5,10-methylene-5,6,7,8-tetrahydrofolate + 3-methyl-2-oxobutanoate + H2O = 2-dehydropantoate + (6S)-5,6,7,8-tetrahydrofolate [RHEA:11824]

Sub-pathway: beta-alanine from L-aspartate
Step 1 of 1: aspartate 1-decarboxylase (EC 4.1.1.11). Genes: panD (LEP1GSC195_0039, R9A669)
  L-aspartate + H(+) = beta-alanine + CO2 [RHEA:19497]

Sub-pathway: (R)-pantothenate from (R)-pantoate and beta-alanine
Step 1 of 1: pantoate--beta-alanine ligase (AMP-forming) (EC 6.3.2.1). Genes: panC (LEP1GSC195_1301, R9A738)
  (R)-pantoate + beta-alanine + ATP = (R)-pantothenate + AMP + diphosphate + H(+) [RHEA:10912]

Pathway: (R)-pantothenate biosynthesis (cofactor biosynthesis) in Leptospira wolbachii serovar Codice str. CDC.
